EMBL GEMs Nocardiopsis lucentensis DSM 44048: Membrane Metabolism
Organism: Nocardiopsis lucentensis DSM 44048
12 reactions and 1 gene.
The model file names no subsystems; reactions are grouped by the subsystem or pathway that their identifiers have in BiGG, VMH, KEGG or MetaCyc, so a group may be only a fragment of its pathway.

reaction | equation | compartment | EC | gene rule | PMID
FASm220 | 3 H+ + (S)-Methylmalonyl-CoA + 2 NADPH + Arachidic acid -> CO2 + CoA + H2O + 2 NADP+ + Methyl behenic acid | cytosol | - | WP_017599379.1 | -
FASm240 | 3 H+ + (S)-Methylmalonyl-CoA + 2 NADPH + Methyl behenic acid -> CO2 + CoA + H2O + 2 NADP+ + Dimethyl lignoceric acid | cytosol | - | WP_017599379.1 | -
FASm260 | 3 H+ + (S)-Methylmalonyl-CoA + 2 NADPH + Dimethyl lignoceric acid -> CO2 + CoA + H2O + 2 NADP+ + Tri-methyl hexacosanoate | cytosol | - | WP_017599379.1 | -
FASm280 | 3 H+ + (S)-Methylmalonyl-CoA + 2 NADPH + Tri-methyl hexacosanoate -> CO2 + CoA + H2O + 2 NADP+ + Tetra-methyl octacosanoate | cytosol | - | WP_017599379.1 | -
PDIMAS | 2 H+ + 2 Tetra-methyl octacosanoate + Phthiocerol A -> 2 H2O + Phthiocerol dimycocerosate A (Mtb) | cytosol | - | - | -
GGLUCT2 | 5 L Glutamyl L alanine -> L-Alanine + 5-Oxoproline | cytosol | - | - | -
PREPTHS | 14 H+ + 2 Malonyl-CoA + 2 (S)-Methylmalonyl-CoA + 10 NADPH + Eicosanoyl-ACP (n-C20:0) -> 2 CO2 + 4 CoA + 5 H2O + 10 NADP+ + Phthiocerol precursor bound ACP | cytosol | - | - | -
PREPHACPH | H2O + Phthiocerol precursor bound ACP -> Acyl carrier protein + H+ + Phthiocerol precursor | cytosol | - | - | -
PREPTTA | Acyl carrier protein + Phthiocerol precursor bound coenzyme A <-> CoA + Phthiocerol precursor bound ACP | cytosol | - | - | -
FACOALPREPH | ATP + CoA + Phthiocerol precursor -> AMP + Diphosphate + Phthiocerol precursor bound coenzyme A | cytosol | - | - | -
PHTHDLS | H+ + Phthiocerol precursor -> CO2 + Phthiodolone | cytosol | - | - | -
PHTHS | S-Adenosyl-L-methionine + NADPH + Phthiodolone -> S-Adenosyl-L-homocysteine + NADP+ + Phthiocerol A | cytosol | - | - | -